Organism: Leadbettera azotonutricia ZAS-9, genome GCF_000214355.1 (Spirochaetota); 6 of 11 orthologous groups of one pathway present.

- Gdh, Glucose 1-dehydrogenase (COG1063; EC 1.1.1.47): TREAZ_RS04310 (WP_015710589.1, 353 aa), TREAZ_RS10020 (WP_245535016.1, 308 aa), TREAZ_RS11010 (WP_015711936.1, 358 aa), TREAZ_RS12015 (WP_015712138.1, 425 aa), TREAZ_RS13565 (WP_015712449.1, 349 aa), TREAZ_RS13890 (WP_015712518.1, 343 aa), TREAZ_RS14560 (WP_015712652.1, 352 aa), TREAZ_RS14565 (WP_015712653.1, 347 aa), TREAZ_RS15760 (WP_015712893.1, 344 aa), TREAZ_RS16875 (WP_015713116.1, 357 aa), TREAZ_RS17920 (WP_083820314.1, 330 aa)
- GntF, Gluconate kinase (COG1070; EC 2.7.1.12): TREAZ_RS00560 (WP_015709830.1, 495 aa), TREAZ_RS01725 (WP_015710064.1, 461 aa), TREAZ_RS04565 (WP_015710640.1, 467 aa), TREAZ_RS06305 (WP_015710990.1, 503 aa), TREAZ_RS09890 (WP_015711707.1, 493 aa)
- CutA, Glyceraldehyde dehydrogenase large chain (COG1529; EC 1.2.99.8): TREAZ_RS07870 (WP_015711299.1, 699 aa)
- CutB, Glyceraldehyde dehydrogenase medium chain (COG1319; EC 1.2.99.8): TREAZ_RS07860 (WP_015711297.1, 290 aa)
- CutC, Glyceraldehyde dehydrogenase small chain (COG2080; EC 1.2.99.8): TREAZ_RS07865 (WP_015711298.1, 161 aa)
- GarK, Glycerate 2-kinase (COG1929; EC 2.7.1.165): TREAZ_RS03900 (WP_015710511.1, 380 aa)
Not found in this genome: Gld (COG2303), Gnl (COG3386), GntK (COG3265), Gad (COG4948), GckA (COG2379)

Pathway or system: Non-phosphorylated Entner-Doudoroff pathway.
